Protoheme biosynthesis in Crenobacter caeni

Class: Porphyrin-containing compound metabolism. Proteins placed by automatic annotation (unreviewed entries).

Sub-pathway: protoheme from protoporphyrin-IX
Step 1 of 1: protoporphyrin ferrochelatase (EC 4.98.1.1); coproporphyrin ferrochelatase (EC 4.99.1.9). Genes: hemH (GZH52_06195, A0A6B2KR49)
  heme b + 2 H(+) = protoporphyrin IX + Fe(2+) [RHEA:22584]
  Fe-coproporphyrin III + 2 H(+) = coproporphyrin III + Fe(2+) [RHEA:49572]

Not placed at a step:
Other members. Genes: GZH52_00250 (A0A6B2KN59)
